PH01000358G0250 targets
Phyllostachys heterocycla, PlantRegMap

Method: promoter motif matches that lie in conserved elements or pass the FunTFBS conservation filter

Targets with a functional binding site (FunTFBS) (16):
PH01001091G0290, PH01002201G0080, PH01003014G0100, PH01000223G0520, PH01001901G0240, PH01000078G1830, PH01001896G0220, PH01000436G0640, PH01000031G0270, PH01000538G0250, PH01003497G0050, PH01000004G1260, PH01000500G0500, PH01000473G0510, PH01001129G0320, PH01001357G0080

Targets with a motif in a conserved element (24):
PH01000013G1210 PH01000028G0890 PH01000054G0470 PH01000057G0840 PH01000074G1250 PH01000146G0310 PH01000237G1150 PH01000257G0060 PH01000260G0020 PH01000290G0470 PH01000312G0720 PH01000493G0070 PH01000944G0340 PH01001005G0670 PH01001009G0380 PH01001153G0100 PH01001520G0060 PH01001671G0400 PH01001710G0200 PH01001765G0010 PH01001902G0270 PH01002430G0200 PH01003511G0110 PH01005993G0080
